Organism: Klenkia taihuensis. Proteins placed by automatic annotation (unreviewed entries).

Sub-pathway: AMP from IMP
Step 1 of 2: adenylosuccinate synthase (EC 6.3.4.4). Genes: purA (SAMN05661030_0767, A0A1I1IHC0)
  IMP + L-aspartate + GTP = N(6)-(1,2-dicarboxyethyl)-AMP + GDP + phosphate + 2 H(+) [RHEA:15753]
Step 2 of 2: adenylosuccinate lyase (EC 4.3.2.2). Genes: SAMN05661030_0774 (A0A1I1IJS7)
  (2S)-2-[5-amino-1-(5-phospho-beta-D-ribosyl)imidazole-4-carboxamido]succinate = 5-amino-1-(5-phospho-beta-D-ribosyl)imidazole-4-carboxamide + fumarate [RHEA:23920]
  N(6)-(1,2-dicarboxyethyl)-AMP = fumarate + AMP [RHEA:16853]

Pathway: AMP biosynthesis via de novo pathway (purine metabolism) in Klenkia taihuensis.
